# Vesicle trafficking > post-Golgi trafficking > vesicle tethering > HOPS/CORVET tethering complexes > CORVET-specific component VPS8

Organism: Helianthus annuus
Source: MapMan bin assignment (PLAZA 5.0)

Genes assigned to this bin (3):
- HanXRQChr11g0352941
- HanXRQChr11g0352951
- HanXRQChr14g0445111

Identifier: 22.3.4.9.8
Parent bin: Vesicle trafficking > post-Golgi trafficking > vesicle tethering > HOPS/CORVET tethering complexes
